Spermidine biosynthesis in Exiguobacterium chiriqhucha RW-2

Class: Amine and polyamine biosynthesis. Proteins placed by automatic annotation (unreviewed entries).

Sub-pathway: spermidine from putrescine
Step 1 of 1: spermidine synthase (EC 2.5.1.16). Genes: speE (M467_09465, U1N0F3)
  S-adenosyl 3-(methylsulfanyl)propylamine + putrescine = S-methyl-5'-thioadenosine + spermidine + H(+) [RHEA:12721]
